Organism: Streptomyces ferrugineus. Proteins placed by automatic annotation (unreviewed entries).

Other members. Genes: lspA (IM697_11520, A0A7M2SSK9)

Pathway: lipoprotein biosynthesis (signal peptide cleavage) (protein modification) in Streptomyces ferrugineus.
